# Vancomycin resistance - Cupriavidus pauculus
KEGG pathway cpau01502
Organism: Cupriavidus pauculus (Prokaryotes > Bacteria > Betaproteobacteria > Cupriavidus)
Derived from the reference map by orthology, which does not show that the pathway is active here.
Class: Human Diseases > Drug resistance: antimicrobial

Vancomycin (VCM) is a glycopeptide antibiotic agent that inhibits the synthesis of peptidolgycan in the production of bacterial cell walls. It is active in most Gram-positive bacteria and acts by binding to the D-Ala-D-Ala C-terminus of pentapeptide, thus blocking the addition of subunits to the peptidoglycan backbone. The resistance to VCM was first described among enterococci in the late 1980s in Europe. Subsequently, vancomycin-resistant enteococci (VRE) have been observed in many countries. The genes encoding resistance are carried on plasmids that can tranfer themselves from cell to cell and on tranponsons that can jump from plamids to the chromosome. Up to now, at least six resistance operon types are characterized, namely VanA, VanB, VanC, VanD, VanE and VanG. The VanA and VanB operons are detected on plasmids or in the chromosome, whereas the rest are found in the chromosome. In addition, Streptomyces, which is non-pathogenic, non-glycopeptide-producing actinomycete, also shows high-level resistance to VCM. In Streptomyces, novel genes (vanK and vanJ) are characterized with no counterparts found in the resistance clusters of pathogenic bacteria. The expression of vancomycin resistance pathway is induced by the VanS-VanR two component system, and D-Ala-D-Lac or D-Ala-D-Ser dipsipeptides are formed in place of D-Ala-D-Ala dipeptide. Thus, VCM cannot bind to pentadepsipeptide[D-Lac] or pentadepsipeptide[D-Ser]. The D-Ala-D-Lac variation shows high levels of resistance to VCM, especially in VanA type, wheras the D-Ala-D-Ser variation shows low levels of resistance. The modified pepidoglycan can interact with cross-linking enzymes (PBPs), thus cell wall is successfully formed.

Genes:
- EHF44_07735: D-alanine--D-alanine ligase [K01921; EC 6.3.2.4]
- alr (EHF44_12950): alanine racemase [K01775; EC 5.1.1.1]
- murF (EHF44_07705): UDP-N-acetylmuramoyl-tripeptide--D-alanyl-D-alanine ligase [K01929; EC 6.3.2.10]
- EHF44_07710: phospho-N-acetylmuramoyl-pentapeptide-transferase [K01000; EC 2.7.8.13]
- murG (EHF44_07725): undecaprenyldiphospho-muramoylpentapeptide beta-N-acetylglucosaminyltransferase [K02563; EC 2.4.1.227]
